Pathway: beta-Lactam resistance - Haliangium ochraceum
KEGG pathway hoh01501
Organism: Haliangium ochraceum (Prokaryotes > Bacteria > Myxococcota > Haliangium)
The steps and any description are KEGG's general ones. This genome's genes are matched to them by orthology.
Class: Human Diseases > Drug resistance: antimicrobial

Interactions and regulation (reference wiring, genes placed by orthology):
* Hoch_6144 [bla2] inhibits beta-Lactam antibiotics.
* beta-Lactam antibiotics inhibits Hoch_0293 [mrcA] group (Hoch_0293 [mrcA], Hoch_3394 [mrcA], Hoch_4435 [mrcA], Hoch_4619 [mrcA], Hoch_5669 [mrcA]), Hoch_5929 [mrdA], Hoch_1952 [ftsI]/Hoch_5026 [ftsI] and the complex of Hoch_2359 [acrB] group (Hoch_2359 [acrB], Hoch_2529 [acrB], Hoch_6213 [acrB], Hoch_6349 [acrB]) + Hoch_2360 [acrA] group (Hoch_2360 [acrA], Hoch_2530 [acrA], Hoch_6214 [acrA], Hoch_6350 [acrA]) + Hoch_6215 [tolC]/Hoch_6409 [tolC].
* beta-Lactam antibiotics indirectly activates Hoch_5113 [ampG].
* Hoch_5113 [ampG] indirectly activates Hoch_3178 [nagZ].

Genes:
* Hoch_5113: major facilitator superfamily MFS_1 [K08218]
* Hoch_3178: glycoside hydrolase family 3 domain protein [K01207; EC 3.2.1.52]
* Hoch_2360: efflux transporter, RND family, MFP subunit [K03585]
* Hoch_2530: efflux transporter, RND family, MFP subunit [K03585]
* Hoch_6214: efflux transporter, RND family, MFP subunit [K03585]
* Hoch_6350: efflux transporter, RND family, MFP subunit [K03585]
* Hoch_2359: acriflavin resistance protein [K18138]
* Hoch_2529: acriflavin resistance protein [K18138]
* Hoch_6213: acriflavin resistance protein [K18138]
* Hoch_6349: acriflavin resistance protein [K18138]
* Hoch_6215: outer membrane efflux protein [K12340]
* Hoch_6409: outer membrane efflux protein [K12340]
* Hoch_0293: Peptidoglycan glycosyltransferase [K05366; EC 2.4.99.28, 3.4.16.4]
* Hoch_3394: penicillin-binding protein, 1A family [K05366; EC 2.4.99.28, 3.4.16.4]
* Hoch_4435: penicillin-binding protein, 1A family [K05366; EC 2.4.99.28, 3.4.16.4]
* Hoch_4619: glycosyl transferase family 51 [K05366; EC 2.4.99.28, 3.4.16.4]
* Hoch_5669: glycosyl transferase family 51 [K05366; EC 2.4.99.28, 3.4.16.4]
* Hoch_5929: penicillin-binding protein 2 [K05515; EC 3.4.16.4]
* Hoch_1952: Peptidoglycan glycosyltransferase [K03587; EC 3.4.16.4]
* Hoch_5026: penicillin-binding protein transpeptidase [K03587; EC 3.4.16.4]
* Hoch_6144: Beta-lactamase [K17837; EC 3.5.2.6]
